DTMP biosynthesis via salvage pathway in Gallaecimonas pentaromativorans

Class: Pyrimidine metabolism. Proteins placed by automatic annotation (unreviewed entries).

Sub-pathway: dTMP from thymine
Step 1 of 2: thymidine phosphorylase (EC 2.4.2.4); pyrimidine-nucleoside phosphorylase (EC 2.4.2.2). Genes: deoA (EDC28_11510, A0A3N1NTQ1)
  thymidine + phosphate = 2-deoxy-alpha-D-ribose 1-phosphate + thymine [RHEA:16037]
